# Solute transport > carrier-mediated transport > DMT superfamily > NST-TPT group > nucleotide sugar transporter (UTR1/5)

Organism: Actinidia chinensis
Source: MapMan bin assignment (PLAZA 5.0)

Genes assigned to this bin (8):
- Actinidia33854
- Actinidia33448
- Actinidia03777
- Actinidia30706
- Actinidia08219
- Actinidia19859
- Actinidia31460
- Actinidia27149

Identifier: 24.2.1.1.5
Parent bin: Solute transport > carrier-mediated transport > DMT superfamily > NST-TPT group
